AMP biosynthesis via salvage pathway in Coniosporium apollinis CBS 100218

Class: Purine metabolism. Proteins placed by automatic annotation (unreviewed entries).

Sub-pathway: AMP from adenine
Step 1 of 1: adenine phosphoribosyltransferase (EC 2.4.2.7). Genes: W97_06568 (R7YZC8)
  AMP + diphosphate = 5-phospho-alpha-D-ribose 1-diphosphate + adenine [RHEA:16609]

Sub-pathway: AMP from adenosine
Step 1 of 1: adenosine kinase (EC 2.7.1.20). Genes: W97_01377 (R7YJW1)
  adenosine + ATP = AMP + ADP + H(+) [RHEA:20824]
